Enterobacterial common antigen biosynthesis in Izhakiella capsodis

Class: Bacterial outer membrane biogenesis. Proteins placed by automatic annotation (unreviewed entries).

Member: dTDP-4-amino-4,6-dideoxygalactose transaminase (EC 2.6.1.59). Genes: wecE (SAMN05216516_10958, A0A1I4ZMI8)
  dTDP-4-amino-4,6-dideoxy-alpha-D-galactose + 2-oxoglutarate = dTDP-4-dehydro-6-deoxy-alpha-D-glucose + L-glutamate [RHEA:10368]
Member: UDP-N-acetylglucosamine--undecaprenyl-phosphate N-acetylglucosaminephosphotransferase (EC 2.7.8.33). Genes: wecA (SAMN05216516_10963, A0A1I4ZMV5)
  di-trans,octa-cis-undecaprenyl phosphate + UDP-N-acetyl-alpha-D-glucosamine = N-acetyl-alpha-D-glucosaminyl-di-trans,octa-cis-undecaprenyl diphosphate + UMP [RHEA:28090]
Member: dTDP-4-amino-4,6-dideoxy-D-galactose acyltransferase (EC 2.3.1.210). Genes: wecD (SAMN05216516_10959, A0A1I4ZMK4)
  dTDP-4-amino-4,6-dideoxy-alpha-D-galactose + acetyl-CoA = dTDP-4-acetamido-4,6-dideoxy-alpha-D-galactose + CoA + H(+) [RHEA:34443]
